Nucleotide Metabolism in Altibacter lentus JL2010
Subsystem of EMBL GEMs Altibacter lentus JL2010, a genome-scale metabolic model of Altibacter lentus JL2010. It holds 4 reactions and 4 genes.
The model file names no subsystems; reactions are grouped by the subsystem or pathway that their identifiers have in BiGG, VMH, KEGG or MetaCyc, so a group may be only a fragment of its pathway.

- AMP + Inorganic triphosphate ⇌ ADP + Diphosphate in the cytosol. Adenylate kinase (Inorganic triphosphate) (EC 2.7.4.3), encoded by WP_034262191.1.
- CMP + H+ + H2O → Ammonium + UMP in the cytosol. CMP deaminase (EC 3.5.4.12), encoded by WP_034259785.1.
- ATP + Ammonium + UTP → ADP + CTP + 2 H+ + Phosphate in the cytosol. CTP synthase  NH3 (EC 6.3.4.2), encoded by WP_034258990.1.
- H+ + H2O + 5-Methylcytosine ⇌ Ammonium + Thymine in the cytosol. 5-Methylcytosine aminohydrolase (EC 3.5.4.1), encoded by WP_034259746.1.

Genes: WP_034262191.1, WP_034259785.1, WP_034258990.1, WP_034259746.1